Nucleotide metabolism > purines > GMP biosynthesis > AMP deaminase activities > N6-methylated-AMP deaminase (MAPDA/ADAL)
Schrenkiella parvula, MapMan bin assignment (PLAZA 5.0)

Identifier: 6.1.2.1.2
Parent bin: Nucleotide metabolism > purines > GMP biosynthesis > AMP deaminase activities

Genes assigned to this bin (1):
- Sp6g04100
